Organism: Cochleicola gelatinilyticus. Proteins placed by automatic annotation (unreviewed entries).

Sub-pathway: 5-aminolevulinate from L-glutamyl-tRNA(Glu)
Step 1 of 2: glutamyl-tRNA reductase (EC 1.2.1.70). Genes: hemA (ULVI_05325, A0A167IZ09)
  (S)-4-amino-5-oxopentanoate + tRNA(Glu) + NADP(+) = L-glutamyl-tRNA(Glu) + NADPH + H(+) [RHEA:12344]
Step 2 of 2: glutamate-1-semialdehyde 2,1-aminomutase (EC 5.4.3.8). Genes: hemL (ULVI_02740, A0A167IIE0)
  (S)-4-amino-5-oxopentanoate = 5-aminolevulinate [RHEA:14265]

Sub-pathway: coproporphyrinogen-III from 5-aminolevulinate
Step 1 of 4: porphobilinogen synthase (EC 4.2.1.24). Genes: ULVI_05375 (A0A167IZH2)
  2 5-aminolevulinate = porphobilinogen + 2 H2O + H(+) [RHEA:24064]
Step 4 of 4: uroporphyrinogen decarboxylase (EC 4.1.1.37). Genes: hemE (ULVI_05340, A0A167IZ23)
  uroporphyrinogen III + 4 H(+) = coproporphyrinogen III + 4 CO2 [RHEA:19865]

Sub-pathway: protoporphyrin-IX from protoporphyrinogen-IX
Step 1 of 1. Genes: ULVI_05295 (A0A167IYY0)
  protoporphyrinogen IX + 3 A = protoporphyrin IX + 3 AH2 [RHEA:62000]

Pathway: protoporphyrin-IX biosynthesis (porphyrin-containing compound metabolism) in Cochleicola gelatinilyticus.
